Glyoxylate cycle in Homoserinimonas hongtaonis

Class: Carbohydrate metabolism. Proteins placed by automatic annotation (unreviewed entries).

Sub-pathway: (S)-malate from isocitrate
Step 2 of 2: malate synthase (EC 2.3.3.9). Genes: DF220_12250 (A0A2U1SWY4)
  glyoxylate + acetyl-CoA + H2O = (S)-malate + CoA + H(+) [RHEA:18181]
